hydroxycinnamic acid tyramine amides biosynthesis

Organism: Zea mays NC350
Source: MaizeGDB_E2P2_NC350 E2P2 pathway table (computationally predicted pathway/genome database)

Steps:
1. L-tyrosine + H+ => tyramine + CO2 (EC 4.1.1.28, 4.1.1.25; TYROSINE-DECARBOXYLASE-RXN)
   enzyme: aromatic-L-amino-acid decarboxylase, encoded by Zm00036ab007020, Zm00036ab007030, Zm00036ab007050, Zm00036ab050240, Zm00036ab301570
2. feruloyl-CoA + tyramine => H+ + N-feruloyltyramine + coenzyme A (EC 2.3.1.110; TYRAMINE-N-FERULOYLTRANSFERASE-RXN)
   no enzyme is linked to this step in the database
3. tyramine + (E)-cinnamoyl-CoA => H+ + cinnamoyltyramine + coenzyme A (EC 2.3.1.110; RXN-8713)
   no enzyme is linked to this step in the database
   follows step 1
4. tyramine + sinapoyl-CoA => H+ + sinapoyltyramine + coenzyme A (EC 2.3.1.110; RXN-8714)
   no enzyme is linked to this step in the database
   follows step 1
5. (E)-4-coumaroyl-CoA + tyramine => H+ + p-coumaroyltyramine + coenzyme A (EC 2.3.1.110; RXN-8715)
   no enzyme is linked to this step in the database
   follows step 1

Genes (5): Zm00036ab007020, Zm00036ab007030, Zm00036ab007050, Zm00036ab050240, Zm00036ab301570

Identifier: PWY-5474
Synonyms: hydroxycinnamic acid amides biosynthesis
Pathway class: Nitrogen-Containing Secondary Compound Biosynthesis
Expected taxonomic range: Embryophyta
Expected taxonomic range: Embryophyta
References: PMID 10879473, 9933628, 12228382, 10467029, 9288939

Summary (from the reference record of this pathway):
Like hydroxycinnamic acid serotonin amides (hydroxycinnamic acid serotonin amides biosynthesis), hydroxycinnamic acid tyramine amides belong to the larger group of N-hydroxycinnamic acid amides (HCAAs). HCAAs are synthesized by the condensation of hydroxycinnamoyl-CoA thioesters and aromatic amines. The hydroxycinnamoyl-CoA thioesters include cinnamoyl-CoA, p-coumaroyl-CoA, caffeoyl-CoA, feruloyl-CoA and sinapoyl-CoA. The aromatic amines include tyramine, octopamine, tryptamine, serotonin, dopamine and noradrenaline. The biosynthesis of HCAAs of tyramine is catalyzed by tyramine N-hydroxycinnamoyltransferase (THT). Hydroxycinnamic acid tyramine amides are wide-spread in higher plants. They are frequently found insoluble constituents of the cell wall. Incorporation of hydroxycinnamic acid tyramine amides into cell wall is believed to enhance the efficiency of cell all to act as a barrier against pathogens by increasing the rigidity and decreasing the digestibility of the cell wall. In agreement with their proposed roles, the potato THT activity was shown increase upon pathogen (P. infestans) infection, and also increase in wounded tuber[PMID 9933628].
